proanthocyanidins biosynthesis from flavanols

Organism: Amaranthus hypochondriacus
Source: AhypochondriacusCyc enzyme list, placed on PMN pathways by enzyme name (computationally predicted pathway/genome database)

Steps:
1. a (2R,3S,4S)-leucoanthocyanidin + 2-oxoglutarate + dioxygen => a (4S)- 2,3-dehydroflavan-3,4-diol + succinate + CO2 + H2O (EC 1.14.20.4; RXN-18348)
   enzyme: anthocyanidin synthase, encoded by AH021809, AH021785
2. a (4S)- 2,3-dehydroflavan-3,4-diol + H+ => an anthocyanidin with a 3-hydroxy group + H2O (RXN-18349; spontaneous)
3. an anthocyanidin with a 3-hydroxy group + 2 NAD(P)H + H+ => a (2R,3R)-flavan-3-ol + 2 NAD(P)+ (EC 1.3.1.77; RXN-10693)
   enzyme: anthocyanidin reductase, encoded by AH000599, AH015195
4. a (2R,3R)-flavan-3-ol + UDP-α-D-glucose => a (2R,3R)-flavan-3-ol-3'-O-glucoside + UDP + H+ (EC 2.4.1; RXN-17698)
   no enzyme is linked to this step in the database
5. a (2R,3S,4S)-leucoanthocyanidin + NADPH + H+ => a (2R,3S)-flavan-3-ol + NADP+ + H2O (EC 1.17.1.3; RXN-10692)
   enzyme: leucoanthocyanidin reductase, encoded by AH017425
6. a (2R,3S)-flavan-3-ol + UDP-α-D-glucose => a (2R,3S)-flavan-3-ol-3'-O-glucoside + UDP + H+ (EC 2.4.1; RXN-17699)
   no enzyme is linked to this step in the database
7. a (2R,3R)-flavan-3-ol-3'-O-glucoside + a (2R,3S)-flavan-3-ol-3'-O-glucoside + dioxygen => a proanthocyanidin + 2 H2O + 2 β-D-glucopyranose (RXN-10691)
   no enzyme is linked to this step in the database
   follows step 4

Genes (5): AH021809, AH021785, AH000599, AH015195, AH017425

Identifier: PWY-641
Pathway class: Proanthocyanidin Biosynthesis
Linked pathways: an anthocyanidin -> anthocyanin biosynthesis; (2R,3S,4S)-leucocyanidin -> leucopelargonidin and leucocyanidin biosynthesis; (2R,3S,4S)-leucopelargonidin -> leucopelargonidin and leucocyanidin biosynthesis
Evidence in the reference record: experimental
References: PMID 12376625, 12368498, 11549766, 11283341

Summary (from the reference record of this pathway):
Proanthocyanin biosynthesis occurs in Arabidopsis mainly in the seed coat. Proanthocyanidin is a condensed tannin, or polymeric flavonol.
